Aromatic Compounds Degradation, Toluene Pathway in Bacillus korlensis NBRC 107688
Subsystem of EMBL GEMs Bacillus korlensis NBRC 107688, a genome-scale metabolic model of Bacillus korlensis NBRC 107688. It holds 4 reactions and 4 genes.
The model file names no subsystems; reactions are grouped by the subsystem or pathway that their identifiers have in BiGG, VMH, KEGG or MetaCyc, so a group may be only a fragment of its pathway.

1. Catechol 2 3 dioxygenase (CAT23DOX), EC 1.13.11.2
   O2 + Catechol -> 2-Hydroxymuconate semialdehyde  (cytosol)
   Genes: WP_066053783.1

2. 2 Hydroxymuconate semialdehyde (HMSD), EC 1.2.1.85
   H2O + NAD+ + 2-Hydroxymuconate semialdehyde -> 3 H+ + NADH + 2-Hydroxymuconate  (cytosol)
   Genes: WP_066053808.1

3. 4 oxalocrotonate tautomerase (4OT), EC 5.3.2.6
   2-Hydroxymuconate <-> 4-oxalocrotonate  (cytosol)
   Genes: WP_066053825.1

4. 4 oxalocrotonate decarboxylase (4OD)
   H+ + 4-oxalocrotonate -> CO2 + 2-Oxopent-4-enoate  (cytosol)
   Genes: WP_066054984.1

Genes: WP_066054984.1, WP_066053825.1, WP_066053783.1, WP_066053808.1